One subsystem of EMBL GEMs Croceicoccus pelagius Ery9, a genome-scale metabolic model of Croceicoccus pelagius Ery9: 8 reactions and 6 genes.
The model file names no subsystems; reactions are grouped by the subsystem or pathway that their identifiers have in BiGG, VMH, KEGG or MetaCyc, so a group may be only a fragment of its pathway.

1. 4 Hydroxyphenylpyruvateoxygen oxidoreductase, EC 1.13.11.27
   3-(4-Hydroxyphenyl)pyruvate + O2 → CO2 + Homogentisate  (cytosol)
   Genes: WP_066763315.1

2. Homogentisateoxygen 1 2 oxidoreductase  decyclizing, EC 1.13.11.5
   O2 + Homogentisate → H+ + 4 Maleylacetoacetate  (cytosol)
   Genes: WP_066765480.1

3. Maleylacetoacetate isomerase, EC 5.2.1.2
   4 Maleylacetoacetate → 4 Fumarylacetoacetate  (cytosol)
   Genes: WP_066765482.1

4. Fumarylacetoacetase, EC 3.7.1.2
   H2O + 4 Fumarylacetoacetate → Acetoacetate + Fumarate + H+  (cytosol)
   Genes: WP_066766098.1

5. 4 carboxy 2 hydroxymuconate 6 semialdehyde dehydrogenase, EC 1.2.1.60
   H2O + NAD+ + 2-Hydroxy-5-carboxymethylmuconate-Semialdehyde → 2 H+ + NADH + 5-Carboxymethyl-2-hydroxymuconate  (cytosol)

6. 5 carboxy 2 oxohept 3 enedioate decarboxylation
   H+ + 5-Carboxy-2-oxohept-3-enedioate → CO2 + 2-Hydroxyhepta-2-4-dienedioate  (cytosol)

7. 2-hydroxyhepta-2,4-diene-1,7-dioate isomerase
   2-Hydroxyhepta-2-4-dienedioate ⇌ 2-Oxohept-3-ene-1,7-dioate  (cytosol)
   Genes: WP_066762332.1

8. 2-oxo-hept-3-ene-1,7-dioate hydratase, EC 4.2.1.-
   H2O + 2-Oxohept-3-ene-1,7-dioate → 2,4-Dihydroxyhept-2-enedioate  (cytosol)
   Genes: WP_066762404.1

Subsystem: Tyrosine metabolism